Protein homeostasis > protein quality control > smallHsp holdase chaperone activities
Asparagus officinalis, MapMan bin assignment (PLAZA 5.0)

Identifier: 19.1.8
Parent bin: Protein homeostasis > protein quality control
Child terms with annotated genes: Protein homeostasis > protein quality control > smallHsp holdase chaperone activities > class-C-I protein (5); Protein homeostasis > protein quality control > smallHsp holdase chaperone activities > class-PX protein (1); Protein homeostasis > protein quality control > smallHsp holdase chaperone activities > class-ER protein (2); Protein homeostasis > protein quality control > smallHsp holdase chaperone activities > class-C-II protein (2); Protein homeostasis > protein quality control > smallHsp holdase chaperone activities > class-C-VI protein (1)

Protein homeostasis > protein quality control > smallHsp holdase chaperone activities > class-C-I protein (5):
- evm.TU.AsparagusV1_01.3083.V1.1
- evm.TU.AsparagusV1_01.3086.V1.1
- evm.TU.AsparagusV1_07.1356.V1.1
- evm.TU.AsparagusV1_07.1358.V1.1
- evm.TU.AsparagusV1_08.3584.V1.1

Protein homeostasis > protein quality control > smallHsp holdase chaperone activities > class-PX protein (1):
evm.TU.AsparagusV1_06.544.V1.1

Protein homeostasis > protein quality control > smallHsp holdase chaperone activities > class-ER protein (2):
evm.TU.AsparagusV1_02.529.V1.1, evm.TU.AsparagusV1_09.396.V1.1

Protein homeostasis > protein quality control > smallHsp holdase chaperone activities > class-C-II protein (2):
- evm.TU.AsparagusV1_01.2282.V1.1
- evm.TU.AsparagusV1_01.3084.V1.1

Protein homeostasis > protein quality control > smallHsp holdase chaperone activities > class-C-VI protein (1):
- evm.TU.AsparagusV1_03.952.V1.1
